One subsystem of Gut microbiome atlas model msp_0569, a genome-scale metabolic model of Anaerotruncus sp. CAG:528 (metagenomic species pangenome msp_0569): 10 reactions.
The model file names no subsystems; reactions are grouped by the subsystem or pathway that their identifiers have in BiGG, VMH, KEGG or MetaCyc, so a group may be only a fragment of its pathway.

- ATP + 4-Methyl-5--2-hydroxyethyl-thiazole => ADP + 4-Methyl-5--2-phosphoethyl-thiazole in the cytosol. ATP:4-methyl-5-(2-hydroxyethyl)-thiazole 2-phosphotransferase (EC 2.7.1.50), no gene assigned.
- H+ + 4-Methyl-5--2-phosphoethyl-thiazole + 4-Amino-2-methyl-5-diphosphomethylpyrimidine <=> PPi + Thiamine phosphate in the cytosol. 2-Methyl-4-amino-5-hydroxymethylpyrimidine-diphosphate:4-methyl-5- (EC 2.5.1.3), no gene assigned.
- ATP + Thiamine phosphate <=> ADP + TPP in the cytosol. ATP:thiamin-phosphate phosphotransferase (EC 2.7.4.16), no gene assigned.
- H2O + TPP => Phosphate + H+ + Thiamine phosphate in the cytosol. Thiamin diphosphate phosphohydrolase (EC 3.6.1.15), no gene assigned.
- H2O + Thiamine phosphate => Phosphate + H+ + Thiamin in the cytosol. thiamin phosphatase, extracellular (EC 3.1.3.-, 3.1.3.2), no gene assigned.
- ATP + Thiamin => AMP + TPP in the cytosol. ATP:thiamin pyrophosphotransferase (EC 2.7.6.2), no gene assigned.
- ATP + TPP <=> ADP + Thiamin triphosphate in the cytosol. ATP:thiamin pyrophosphotransferase (EC 2.7.4.15, 2.7.6.2), no gene assigned.
- ATP + 4-Amino-5-phosphomethyl-2-methylpyrimidine <=> ADP + 4-Amino-2-methyl-5-diphosphomethylpyrimidine in the cytosol. ATP:4-amino-2-methyl-5-phosphomethylpyrimidine phosphotransferase (EC 2.7.4.7), no gene assigned.
- Pyruvate + H+ + Glyceraldehyde3-phosphate => CO2 + 1-deoxy-D-xylulose5-phosphate in the cytosol. 1-Deoxy-D-xylulose-5-phosphate pyruvate-lyase (carboxylating) (EC 2.2.1.7), no gene assigned.
- L-Cysteine + C15811 <=> L-Alanine + C15812 in the cytosol. L-cysteine:[ThiI] sulfurtransferase (EC 2.8.1.7), no gene assigned.

Subsystem: Thiamine metabolism